A KEGG organism pathway
Organism: Dasypus novemcinctus (nine-banded armadillo) (Eukaryotes > Animals > Mammals > other Eutheria)
Derived from the reference map by orthology, which does not show that the pathway is active here.

Reaction sequence 1:
(1) Tetrahydrofolate <=> 5,10-Methylenetetrahydrofolate. 5,10-Methylenetetrahydrofolate + Glycine + H2O <=> Tetrahydrofolate + L-Serine (R00945, EC 2.1.2.1). Catalysed by glycine hydroxymethyltransferase: SHMT1 (101410937), SHMT2 (101447742).
(2) 5,10-Methylenetetrahydrofolate <=> 5,10-Methenyltetrahydrofolate. 5,10-Methylenetetrahydrofolate + NADP+ <=> 5,10-Methenyltetrahydrofolate + NADPH (R01220, EC 1.5.1.5). Catalysed by methylenetetrahydrofolate dehydrogenase (NADP+) / methenyltetrahydrofolate cyclohydrolase / formyltetrahydrofolate synthetase: MTHFD1 (101418604).
(3) 5,10-Methenyltetrahydrofolate <=> 10-Formyltetrahydrofolate. 5,10-Methenyltetrahydrofolate + H2O <=> 10-Formyltetrahydrofolate + H+ (R01655, EC 3.5.4.9). Catalysed by methylenetetrahydrofolate dehydrogenase (NADP+) / methenyltetrahydrofolate cyclohydrolase / formyltetrahydrofolate synthetase: MTHFD1.
(4) 10-Formyltetrahydrofolate <=> Tetrahydrofolate. Tetrahydrofolate + Formate + ATP <=> ADP + Orthophosphate + 10-Formyltetrahydrofolate (R00943, EC 6.3.4.3). Catalysed by methylenetetrahydrofolate dehydrogenase (NADP+) / methenyltetrahydrofolate cyclohydrolase / formyltetrahydrofolate synthetase: MTHFD1; monofunctional C1-tetrahydrofolate synthase, mitochondrial: MTHFD1L (101419640).

Reaction sequence 2:
(1) L-Methionine => S-Adenosyl-L-methionine. Orthophosphate + Diphosphate + S-Adenosyl-L-methionine <=> ATP + L-Methionine + H2O (R00177, EC 2.5.1.6). Catalysed by S-adenosylmethionine synthetase: 101415091, MAT2A (101420541), MAT2B (101422493), MAT1A (101426628).
(2) S-Adenosyl-L-methionine => S-Adenosyl-L-homocysteine. S-Adenosyl-L-methionine + DNA cytosine <=> S-Adenosyl-L-homocysteine + 5-Methylcytosine in DNA (R04858, EC 2.1.1.37). Catalysed by DNA (cytosine-5)-methyltransferase 1: DNMT1 (101428752); DNA (cytosine-5)-methyltransferase 3: DNMT3A (101413584), DNMT3B (101442641).
(3) S-Adenosyl-L-homocysteine => L-Homocysteine. S-Adenosyl-L-homocysteine + H2O <=> Adenosine + L-Homocysteine (R00192, EC 3.13.2.1). Catalysed by adenosylhomocysteinase: AHCYL2 (101434749), AHCYL1 (101437392), AHCY (101441408).
(4) L-Serine + L-Homocysteine => L-Cystathionine. L-Serine + L-Homocysteine <=> L-Cystathionine + H2O (R01290, EC 4.2.1.22). Catalysed by cystathionine beta-synthase: CBS (101420461).

Reaction sequence 3:
(1) Choline => Betaine aldehyde. Choline + Acceptor <=> Betaine aldehyde + Reduced acceptor (R01025, EC 1.1.99.1). Catalysed by choline dehydrogenase: CHDH (101445053).
(2) Betaine aldehyde => Betaine. Betaine aldehyde + NAD+ + H2O <=> Betaine + NADH + 2 H+ (R02565, EC 1.2.1.8). Catalysed by aldehyde dehydrogenase family 7 member A1: ALDH7A1 (101415015). Alternatively: Betaine aldehyde + NADP+ + H2O <=> Betaine + NADPH + 2 H+ (R02566, EC 1.2.1.8). Catalysed by aldehyde dehydrogenase family 7 member A1: ALDH7A1.

Reaction sequence 4:
(1) Betaine => N,N-Dimethylglycine. Betaine + L-Homocysteine <=> N,N-Dimethylglycine + L-Methionine (R02821, EC 2.1.1.5). Catalysed by betaine-homocysteine S-methyltransferase: BHMT (101442098).
(2) N,N-Dimethylglycine => Sarcosine. N,N-Dimethylglycine + Tetrahydrofolate + Electron-transferring flavoprotein <=> Sarcosine + 5,10-Methylenetetrahydrofolate + Reduced electron-transferring flavoprotein (R01565, EC 1.5.8.4). Catalysed by dimethylglycine dehydrogenase: DMGDH (101441072).
(3) Sarcosine => Glycine. Sarcosine + Tetrahydrofolate + Electron-transferring flavoprotein <=> Glycine + 5,10-Methylenetetrahydrofolate + Reduced electron-transferring flavoprotein (R00611, EC 1.5.8.3). Catalysed by sarcosine dehydrogenase: SARDH (101446999).

Further reactions:
  L-Cystathionine => L-Cysteine. L-Cystathionine + H2O <=> L-Cysteine + Ammonia + 2-Oxobutanoate (R01001, EC 4.4.1.1). Catalysed by cystathionine gamma-lyase: CTH (101428808).
  5-Methyltetrahydrofolate <=> Tetrahydrofolate. 5-Methyltetrahydrofolate + L-Homocysteine <=> Tetrahydrofolate + L-Methionine (R00946, EC 2.1.1.13). Catalysed by 5-methyltetrahydrofolate--homocysteine methyltransferase: MTR (101433406).
  Tetrahydrofolate <=> 5,10-Methylenetetrahydrofolate. [Protein]-S8-aminomethyldihydrolipoyllysine + Tetrahydrofolate <=> Dihydrolipoylprotein + 5,10-Methylenetetrahydrofolate + Ammonia (R04125, EC 2.1.2.10). Catalysed by glycine cleavage system T protein (aminomethyltransferase): AMT (101411409).
  5,10-Methylenetetrahydrofolate => 5-Methyltetrahydrofolate. 5-Methyltetrahydrofolate + NADP+ <=> 5,10-Methylenetetrahydrofolate + NADPH + H+ (R01224, EC 1.5.1.53). Catalysed by methylenetetrahydrofolate reductase (NADPH): MTHFR (101428504).
  5,10-Methylenetetrahydrofolate <=> Dihydrofolate. dUMP + 5,10-Methylenetetrahydrofolate <=> Dihydrofolate + dTMP (R02101, EC 2.1.1.45). Catalysed by thymidylate synthase: TYMS (101445647).
  Dihydrofolate <=> Tetrahydrofolate. Tetrahydrofolate + NAD+ <=> Dihydrofolate + NADH + H+ (R00936, EC 1.5.1.3). Catalysed by dihydrofolate reductase: DHFR (101434844).
  Dihydrofolate <=> Tetrahydrofolate. Tetrahydrofolate + NADP+ <=> Dihydrofolate + NADPH + H+ (R00939, EC 1.5.1.3). Catalysed by dihydrofolate reductase: DHFR.
  5,10-Methenyltetrahydrofolate => Folinic acid. Folinic acid <=> 5,10-Methenyltetrahydrofolate + H2O (R02300, EC 2.1.2.10). Catalysed by glycine cleavage system T protein (aminomethyltransferase): AMT.
  Folinic acid => 5,10-Methenyltetrahydrofolate. ATP + Folinic acid + H+ <=> ADP + Orthophosphate + 5,10-Methenyltetrahydrofolate (R02301, EC 6.3.3.2). Catalysed by 5-formyltetrahydrofolate cyclo-ligase: MTHFS (101428330).
  5,10-Methenyltetrahydrofolate <=> 5-Formiminotetrahydrofolate. 5-Formiminotetrahydrofolate + H+ <=> 5,10-Methenyltetrahydrofolate + Ammonia (R02302, EC 4.3.1.4). Catalysed by glutamate formiminotransferase / formiminotetrahydrofolate cyclodeaminase: FTCD (101422645).
  5-Formiminotetrahydrofolate <=> Tetrahydrofolate. 5-Formiminotetrahydrofolate + L-Glutamate <=> Tetrahydrofolate + N-Formimino-L-glutamate (R02287, EC 2.1.2.5). Catalysed by glutamate formiminotransferase / formiminotetrahydrofolate cyclodeaminase: FTCD.
  5,10-Methenyltetrahydrofolate => Tetrahydrofolate. 5'-Phosphoribosylglycinamide + 5,10-Methenyltetrahydrofolate + H2O <=> 5'-Phosphoribosyl-N-formylglycinamide + Tetrahydrofolate (R04326, EC 2.1.2.2). Catalysed by phosphoribosylamine--glycine ligase / phosphoribosylglycinamide formyltransferase / phosphoribosylformylglycinamidine cyclo-ligase: GART (101434283).
  Folinic acid => Tetrahydrofolate. Folinic acid + L-Glutamate <=> Tetrahydrofolate + N-Formyl-L-glutamate (R03189, EC 2.1.2.5). Catalysed by glutamate formiminotransferase / formiminotetrahydrofolate cyclodeaminase: FTCD.
  10-Formyltetrahydrofolate => Tetrahydrofolate. 10-Formyltetrahydrofolate + NADP+ + H2O <=> Tetrahydrofolate + CO2 + NADPH + H+ (R00941, EC 1.5.1.6). Catalysed by formyltetrahydrofolate dehydrogenase: ALDH1L1 (101411027), ALDH1L2 (101429958).
  10-Formyltetrahydrofolate <=> Tetrahydrofolate. 10-Formyltetrahydrofolate + 5'-Phosphoribosylglycinamide <=> Tetrahydrofolate + 5'-Phosphoribosyl-N-formylglycinamide (R04325, EC 2.1.2.2). Catalysed by phosphoribosylamine--glycine ligase / phosphoribosylglycinamide formyltransferase / phosphoribosylformylglycinamidine cyclo-ligase: GART.
  10-Formyltetrahydrofolate <=> Tetrahydrofolate. 10-Formyltetrahydrofolate + 1-(5'-Phosphoribosyl)-5-amino-4-imidazolecarboxamide <=> Tetrahydrofolate + 1-(5'-Phosphoribosyl)-5-formamido-4-imidazolecarboxamide (R04560, EC 2.1.2.3). Catalysed by phosphoribosylaminoimidazolecarboxamide formyltransferase / IMP cyclohydrolase: ATIC (101428227).
  Glycine + S-Adenosyl-L-methionine => Sarcosine + S-Adenosyl-L-homocysteine. S-Adenosyl-L-methionine + Glycine <=> S-Adenosyl-L-homocysteine + Sarcosine (R00367, EC 2.1.1.20). Catalysed by glycine N-methyltransferase: GNMT (101434952).
  L-Homocysteine => L-Methionine. S-Methyl-L-methionine + L-Homocysteine <=> 2 L-Methionine (R11063, EC 2.1.1.10). Catalysed by homocysteine S-methyltransferase: BHMT2 (101440636).
  Folate => Tetrahydrofolate. Tetrahydrofolate + 2 NAD+ <=> Folate + 2 NADH + 2 H+ (R00937, EC 1.5.1.3). Catalysed by dihydrofolate reductase: DHFR.
  Folate => Tetrahydrofolate. Tetrahydrofolate + 2 NADP+ <=> Folate + 2 NADPH + 2 H+ (R00940, EC 1.5.1.3). Catalysed by dihydrofolate reductase: DHFR.
  Folate <=> Dihydrofolate. Dihydrofolate + NAD+ <=> Folate + NADH + H+ (R02235, EC 1.5.1.3). Catalysed by dihydrofolate reductase: DHFR.
  Folate <=> Dihydrofolate. Dihydrofolate + NADP+ <=> Folate + NADPH + H+ (R02236, EC 1.5.1.3). Catalysed by dihydrofolate reductase: DHFR.

Other genes on the map:
  GLDC (101427843): glycine dehydrogenase (decarboxylating), mitochondrial [K00281; EC 1.4.4.2]
  DLD (101436011): dihydrolipoyl dehydrogenase, mitochondrial [K00382; EC 1.8.1.4]
  GCSH (101442094): glycine cleavage system H protein, mitochondrial [K02437]
  101447952: glycine cleavage system H protein [K02437]

Name of this pathway: One carbon pool by folate - Dasypus novemcinctus (nine-banded armadillo)
KEGG pathway dnm00670
Class: Metabolism > Metabolism of cofactors and vitamins

Modules complete in this genome:
  Methionine degradation (M00035)
  C1-unit interconversion, eukaryotes (M00141)
  Cysteine biosynthesis, homocysteine + serine => cysteine (M00338)
  Betaine biosynthesis, choline => betaine (M00555)
  Glycine cleavage system (M00621)
  Betaine metabolism, animals, betaine => glycine (M00974)
